Lysine biosynthesis in Tetrapisispora phaffii
Subsystem of ecModel (Yeast-Species-GEMs, ec_Tetrapisispora_phaffii_GEM), a genome-scale metabolic model of Tetrapisispora phaffii. It holds 25 reactions and 15 genes.

reaction | equation | compartment | EC | gene rule | PMID
r_0543: homocitrate synthase | 2-oxoglutarate + acetyl-CoA + H2O -> CoA + H+ + homocitrate | nucleus | 2.3.3.14 | LYS21 or LYS20 | -
r_1838: homocitrate synthase | 2-oxoglutarate + acetyl-CoA + H2O -> CoA + H+ + homocitrate | mitochondrion | 2.3.3.14 | LYS21 or LYS20 | -
r_0027No1: 2-methylcitrate dehydratase (No1) | homocitrate [mitochondrion] + 0.00011111 prot_G8BZZ4 [cytoplasm] -> but-1-ene-1,2,4-tricarboxylic acid [mitochondrion] + H2O [mitochondrion] | several | - | LYS4 | -
arm_r_0542: homoacontinate hydratase (arm) | but-1-ene-1,2,4-tricarboxylic acid + H2O -> pmet_r_0542 | mitochondrion | - | ACO2 or LYS4 | -
r_0542No1: homoacontinate hydratase (No1) | pmet_r_0542 [mitochondrion] + 0.00037037 prot_G8BZK2 [cytoplasm] -> homoisocitrate [mitochondrion] | several | - | ACO2 | -
r_0545: homoisocitrate dehydrogenase | homoisocitrate + NAD -> 2-oxoadipic acid + CO2 + H+ + NADH | mitochondrion | 1.1.1.87 | LYS12 | -
arm_r_0542_REV: homoacontinate hydratase (reversible) (arm) | homoisocitrate -> pmet_r_0542_REV | mitochondrion | - | ACO2 or LYS4 | -
r_0542_REVNo1: homoacontinate hydratase (reversible) (No1) | 1.382e-10 prot_G8BZK2 [cytoplasm] + pmet_r_0542_REV [mitochondrion] -> but-1-ene-1,2,4-tricarboxylic acid [mitochondrion] + H2O [mitochondrion] | several | - | ACO2 | -
r_0027_REVNo1: 2-methylcitrate dehydratase (reversible) (No1) | but-1-ene-1,2,4-tricarboxylic acid [mitochondrion] + H2O [mitochondrion] + 0.00011111 prot_G8BZZ4 [cytoplasm] -> homocitrate [mitochondrion] | several | - | LYS4 | -
r_0542_REVNo2: homoacontinate hydratase (reversible) (No2) | 0.00011111 prot_G8BZZ4 [cytoplasm] + pmet_r_0542_REV [mitochondrion] -> but-1-ene-1,2,4-tricarboxylic acid [mitochondrion] + H2O [mitochondrion] | several | - | LYS4 | -
r_0542No2: homoacontinate hydratase (No2) | 0.00011111 prot_G8BZZ4 [cytoplasm] + pmet_r_0542 [mitochondrion] -> homoisocitrate [mitochondrion] | several | - | LYS4 | -
r_0215No1: aspartate kinase (No1) | ATP + L-aspartate + 1.2237e-06 prot_G8BRA0 -> 4-phospho-L-aspartate + ADP | cytoplasm | - | HOM3 | -
r_0219: aspartate-semialdehyde dehydrogenase | 4-phospho-L-aspartate + H+ + NADPH -> L-aspartate 4-semialdehyde + NADP(+) + phosphate | cytoplasm | 1.2.1.11 | HOM2 | -
r_0546No1: homoserine dehydrogenase (NADH) (No1) | H+ + L-aspartate 4-semialdehyde + NADH + 1.2302e-05 prot_G8BZP6 -> L-homoserine + NAD | cytoplasm | - | HOM6 | -
r_0547No1: homoserine dehydrogenase (NADP) (No1) | H+ + L-aspartate 4-semialdehyde + NADPH + 1.2302e-05 prot_G8BZP6 -> L-homoserine + NADP(+) | cytoplasm | - | HOM6 | -
r_0018: 2-aminoadipate transaminase | 2-oxoadipic acid + L-glutamate -> 2-oxoglutarate + L-2-aminoadipate | cytoplasm | 2.6.1.39, 2.6.1.57, 2.6.1.7 | YER152C or ARO8 or BNA3 | -
r_0851: phenylalanine transaminase | 2-oxoglutarate + L-phenylalanine -> keto-phenylpyruvate + L-glutamate | cytoplasm | 2.6.1.39, 2.6.1.57 | ARO8 | -
r_0851_REV: phenylalanine transaminase (reversible) | keto-phenylpyruvate + L-glutamate -> 2-oxoglutarate + L-phenylalanine | cytoplasm | 2.6.1.39, 2.6.1.57 | ARO8 | -
r_1056: tryptophan transaminase | 2-oxoglutarate + L-tryptophan -> indole-3-pyruvate + L-glutamate | cytoplasm | 2.6.1.39, 2.6.1.57 | ARO8 | -
r_0989: saccharopine dehydrogenase (NADP, L-glutamate forming) | H+ + L-allysine + L-glutamate + NADPH -> H2O + L-saccharopine + NADP(+) | cytoplasm | 1.5.1.10 | LYS9 | -
r_0988No1: saccharopine dehydrogenase (NAD, L-lysine forming) (No1) | H2O + L-saccharopine + NAD + 1.4775e-05 prot_G8C1D9 -> 2-oxoglutarate + H+ + L-lysine + NADH | cytoplasm | - | LYS1 | -
r_0018_REV: 2-aminoadipate transaminase (reversible) | 2-oxoglutarate + L-2-aminoadipate -> 2-oxoadipic acid + L-glutamate | cytoplasm | 2.6.1.39, 2.6.1.57, 2.6.1.7 | YER152C or ARO8 or BNA3 | -
r_1063: tyrosine transaminase | 3-(4-hydroxyphenyl)pyruvate + L-glutamate -> 2-oxoglutarate + L-tyrosine | cytoplasm | 2.6.1.39, 2.6.1.57 | ARO8 | -
r_1063_REV: tyrosine transaminase (reversible) | 2-oxoglutarate + L-tyrosine -> 3-(4-hydroxyphenyl)pyruvate + L-glutamate | cytoplasm | 2.6.1.39, 2.6.1.57 | ARO8 | -
r_0678: L-aminoadipate-semialdehyde dehydrogenase (NADPH) | ATP + H+ + L-2-aminoadipate + NADPH -> AMP + diphosphate + L-allysine + NADP(+) | cytoplasm | 1.2.1.31, 1.2.1.95, 2.7.8.7 | LYS2 and LYS5 | -